Regulon: Lus10033664.g targets (part 3 of 3)
Species: Linum usitatissimum
Database: PlantRegMap
Method: promoter scan with the factor's binding motif, no further support

Genes with the motif in their promoter, continued:
Lus10041089.g, Lus10005641.g, Lus10008907.g, Lus10030365.g, Lus10012246.g, Lus10009686.g, Lus10020386.g, Lus10021492.g, Lus10030530.g, Lus10033734.g, Lus10004166.g, Lus10019763.g, Lus10031953.g, Lus10027299.g, Lus10019782.g, Lus10022740.g, Lus10016556.g, Lus10018548.g, Lus10012995.g, Lus10018479.g, Lus10022930.g, Lus10040974.g, Lus10002410.g, Lus10029220.g, Lus10039631.g,
Lus10019744.g, Lus10008565.g, Lus10011290.g, Lus10020818.g, Lus10008114.g, Lus10040030.g, Lus10007492.g, Lus10031435.g, Lus10013151.g, Lus10014049.g, Lus10000876.g, Lus10031333.g, Lus10036544.g, Lus10043137.g, Lus10020614.g, Lus10001904.g, Lus10009462.g, Lus10018649.g, Lus10043325.g, Lus10036051.g, Lus10041366.g, Lus10034721.g, Lus10009337.g, Lus10019578.g, Lus10001899.g,
Lus10016049.g, Lus10018206.g, Lus10035460.g, Lus10010020.g, Lus10001663.g, Lus10024879.g, Lus10019741.g, Lus10008358.g, Lus10017565.g, Lus10010203.g, Lus10000927.g, Lus10023982.g, Lus10007338.g, Lus10010488.g, Lus10035204.g, Lus10006332.g, Lus10020407.g, Lus10038012.g, Lus10020613.g, Lus10012134.g, Lus10016462.g, Lus10006237.g, Lus10024333.g, Lus10042484.g, Lus10032508.g,
Lus10025396.g, Lus10025331.g, Lus10024722.g, Lus10020172.g, Lus10031819.g, Lus10030211.g, Lus10034485.g, Lus10028412.g, Lus10002829.g, Lus10029702.g, Lus10014940.g, Lus10035917.g, Lus10018944.g, Lus10017637.g, Lus10037250.g, Lus10039871.g, Lus10012568.g, Lus10038313.g, Lus10032391.g, Lus10030005.g, Lus10036734.g, Lus10005384.g, Lus10029834.g, Lus10014703.g, Lus10007608.g,
Lus10037638.g, Lus10003554.g, Lus10026751.g, Lus10023462.g, Lus10012858.g, Lus10021495.g, Lus10024107.g, Lus10021484.g, Lus10015292.g, Lus10021064.g, Lus10009005.g, Lus10023019.g, Lus10036762.g, Lus10011579.g, Lus10034006.g, Lus10012220.g, Lus10029613.g, Lus10040006.g, Lus10022335.g, Lus10025670.g, Lus10017992.g, Lus10008631.g, Lus10038426.g, Lus10032927.g, Lus10029242.g,
Lus10024884.g, Lus10038507.g, Lus10010629.g, Lus10039322.g, Lus10042127.g, Lus10030349.g, Lus10014928.g, Lus10019021.g, Lus10005629.g, Lus10018199.g, Lus10006882.g, Lus10037900.g, Lus10005350.g, Lus10016126.g, Lus10032341.g, Lus10043294.g, Lus10039416.g, Lus10013132.g, Lus10040678.g, Lus10029978.g, Lus10018500.g, Lus10007293.g, Lus10013681.g, Lus10030441.g, Lus10001762.g,
Lus10011439.g, Lus10013918.g, Lus10030250.g, Lus10014170.g, Lus10033876.g, Lus10032056.g, Lus10033528.g, Lus10033575.g, Lus10011173.g, Lus10007079.g, Lus10000718.g, Lus10016599.g, Lus10013011.g, Lus10003924.g, Lus10002144.g, Lus10037447.g, Lus10015884.g, Lus10041455.g, Lus10004068.g, Lus10020092.g, Lus10033664.g, Lus10018769.g, Lus10034149.g, Lus10035130.g, Lus10016234.g,
Lus10006391.g, Lus10013557.g, Lus10017653.g, Lus10006351.g, Lus10005743.g, Lus10033131.g, Lus10026897.g, Lus10038951.g, Lus10010180.g, Lus10003715.g, Lus10028085.g, Lus10038038.g, Lus10029718.g, Lus10013990.g, Lus10042839.g, Lus10002740.g, Lus10017728.g, Lus10026905.g, Lus10015023.g, Lus10002923.g, Lus10040279.g, Lus10012344.g, Lus10006076.g, Lus10020375.g, Lus10011458.g,
Lus10017860.g, Lus10017792.g, Lus10007162.g, Lus10008169.g, Lus10012881.g, Lus10007319.g, Lus10005949.g, Lus10021159.g, Lus10013756.g, Lus10009474.g, Lus10015548.g, Lus10021292.g, Lus10026081.g, Lus10023380.g, Lus10030435.g, Lus10018893.g, Lus10005769.g, Lus10003859.g, Lus10034492.g, Lus10039701.g, Lus10009180.g, Lus10009123.g, Lus10013136.g, Lus10031793.g, Lus10005228.g,
Lus10043455.g, Lus10004400.g, Lus10040445.g, Lus10040858.g, Lus10033184.g, Lus10012300.g, Lus10011185.g, Lus10010988.g, Lus10034095.g, Lus10021994.g, Lus10012826.g, Lus10001903.g, Lus10015114.g, Lus10034255.g, Lus10035165.g, Lus10007601.g, Lus10038473.g, Lus10009375.g, Lus10021028.g, Lus10000523.g, Lus10022565.g, Lus10038073.g, Lus10037424.g, Lus10020366.g, Lus10023810.g,
Lus10022106.g, Lus10013013.g, Lus10018879.g, Lus10027513.g, Lus10022587.g, Lus10026621.g, Lus10031681.g, Lus10020884.g, Lus10021762.g, Lus10008690.g, Lus10032208.g, Lus10014527.g, Lus10014261.g, Lus10018346.g, Lus10031716.g, Lus10028520.g, Lus10027035.g, Lus10041440.g, Lus10017862.g, Lus10038728.g, Lus10033977.g, Lus10036105.g, Lus10039021.g, Lus10036549.g, Lus10009907.g,
Lus10038912.g, Lus10032930.g, Lus10034495.g, Lus10002806.g, Lus10022813.g, Lus10026148.g, Lus10028589.g, Lus10000387.g, Lus10036797.g, Lus10036540.g, Lus10038721.g, Lus10042316.g, Lus10026565.g, Lus10018766.g, Lus10033691.g, Lus10038965.g, Lus10015782.g, Lus10031839.g, Lus10023257.g, Lus10025392.g, Lus10005211.g, Lus10037458.g, Lus10031502.g, Lus10032920.g, Lus10038003.g,
Lus10001886.g, Lus10008792.g, Lus10016751.g, Lus10034429.g, Lus10006791.g, Lus10018474.g, Lus10026988.g, Lus10042116.g, Lus10004405.g, Lus10002539.g, Lus10015556.g, Lus10000267.g, Lus10022521.g, Lus10015572.g, Lus10016419.g, Lus10013870.g, Lus10028944.g, Lus10013172.g, Lus10009181.g, Lus10041543.g, Lus10040294.g, Lus10036958.g, Lus10023872.g, Lus10000385.g, Lus10035386.g,
Lus10014853.g, Lus10003619.g, Lus10026880.g, Lus10019631.g, Lus10012149.g, Lus10039628.g, Lus10041433.g, Lus10015366.g, Lus10018013.g, Lus10024942.g, Lus10011569.g, Lus10028582.g, Lus10002919.g, Lus10013540.g, Lus10002562.g, Lus10023945.g, Lus10026567.g, Lus10007269.g, Lus10008186.g, Lus10032989.g, Lus10007445.g, Lus10016127.g, Lus10035347.g, Lus10036563.g, Lus10036949.g,
Lus10016987.g, Lus10018405.g, Lus10022675.g, Lus10001360.g, Lus10027936.g, Lus10012612.g, Lus10042836.g, Lus10018897.g, Lus10041007.g, Lus10038077.g, Lus10021029.g, Lus10033000.g, Lus10024101.g, Lus10004706.g, Lus10029248.g, Lus10038847.g, Lus10013735.g, Lus10011005.g, Lus10005489.g, Lus10012741.g, Lus10004537.g, Lus10035333.g, Lus10005066.g, Lus10031422.g, Lus10007177.g,
Lus10024716.g, Lus10003271.g, Lus10002880.g, Lus10022817.g, Lus10017844.g, Lus10012761.g, Lus10021897.g, Lus10040697.g, Lus10018862.g, Lus10019531.g, Lus10027839.g, Lus10021019.g, Lus10021066.g, Lus10016299.g, Lus10023515.g, Lus10028496.g, Lus10029375.g, Lus10031791.g, Lus10005801.g, Lus10036414.g, Lus10016029.g, Lus10011382.g, Lus10021082.g, Lus10011892.g, Lus10028922.g,
Lus10010894.g, Lus10035960.g, Lus10013757.g, Lus10030612.g, Lus10015074.g, Lus10018369.g, Lus10006225.g, Lus10038184.g, Lus10016205.g, Lus10021031.g, Lus10005241.g, Lus10019903.g, Lus10009445.g, Lus10003815.g, Lus10000301.g, Lus10029495.g, Lus10008187.g, Lus10034349.g, Lus10010024.g, Lus10005586.g, Lus10014041.g, Lus10037094.g, Lus10041022.g, Lus10014747.g, Lus10007989.g,
Lus10031321.g, Lus10002772.g, Lus10015165.g, Lus10033665.g, Lus10006473.g, Lus10009021.g, Lus10043194.g, Lus10025919.g, Lus10031005.g, Lus10029153.g, Lus10019195.g, Lus10021242.g, Lus10015967.g, Lus10011067.g, Lus10029737.g, Lus10018208.g, Lus10028445.g, Lus10018194.g, Lus10011266.g, Lus10035309.g, Lus10040612.g, Lus10029370.g, Lus10015694.g, Lus10039178.g, Lus10035335.g,
Lus10008981.g, Lus10002810.g, Lus10013119.g, Lus10000371.g, Lus10017045.g, Lus10011120.g, Lus10041673.g, Lus10014297.g, Lus10038411.g, Lus10003173.g, Lus10012704.g, Lus10009654.g, Lus10031892.g, Lus10025518.g, Lus10029019.g, Lus10015015.g, Lus10009238.g, Lus10018426.g, Lus10040635.g, Lus10020862.g, Lus10035538.g, Lus10029574.g, Lus10031196.g, Lus10009416.g, Lus10019821.g,
Lus10025686.g, Lus10025963.g, Lus10005902.g, Lus10000177.g, Lus10026069.g, Lus10027500.g, Lus10041494.g, Lus10027779.g, Lus10013609.g, Lus10037561.g, Lus10034668.g, Lus10023103.g, Lus10020851.g, Lus10024186.g, Lus10014681.g, Lus10042573.g, Lus10028616.g, Lus10020782.g, Lus10029934.g, Lus10028671.g, Lus10006278.g, Lus10013169.g, Lus10036879.g, Lus10021769.g, Lus10011300.g,
Lus10037182.g, Lus10004931.g, Lus10013586.g, Lus10034786.g, Lus10023201.g, Lus10028627.g, Lus10036683.g, Lus10009022.g, Lus10019233.g, Lus10004541.g, Lus10018790.g, Lus10008947.g, Lus10027987.g, Lus10027552.g, Lus10024097.g, Lus10005778.g, Lus10021919.g, Lus10029991.g, Lus10030620.g, Lus10027886.g, Lus10042760.g, Lus10025887.g, Lus10027236.g, Lus10018679.g, Lus10011432.g,
Lus10020732.g, Lus10028676.g, Lus10042833.g, Lus10025509.g, Lus10020311.g, Lus10012874.g, Lus10031021.g, Lus10016063.g, Lus10018451.g, Lus10007930.g, Lus10012121.g, Lus10011628.g, Lus10012588.g, Lus10000702.g, Lus10009030.g, Lus10015157.g, Lus10007613.g, Lus10026247.g, Lus10007616.g, Lus10002960.g, Lus10031878.g, Lus10029278.g, Lus10006775.g, Lus10002412.g, Lus10010952.g,
Lus10019861.g, Lus10031860.g, Lus10004762.g, Lus10005991.g, Lus10042195.g, Lus10022319.g, Lus10016425.g, Lus10004749.g, Lus10032024.g, Lus10037454.g, Lus10010462.g, Lus10014211.g, Lus10032611.g, Lus10011501.g, Lus10038665.g, Lus10006231.g, Lus10031594.g, Lus10004594.g, Lus10038752.g, Lus10042263.g, Lus10013425.g, Lus10007924.g, Lus10019039.g, Lus10003159.g, Lus10036490.g,
Lus10013049.g, Lus10010526.g, Lus10030820.g, Lus10030936.g, Lus10028171.g, Lus10005572.g, Lus10002313.g, Lus10037716.g, Lus10030346.g, Lus10031068.g, Lus10031899.g, Lus10017993.g, Lus10018149.g, Lus10022789.g, Lus10030334.g, Lus10030261.g, Lus10012140.g, Lus10030551.g, Lus10038915.g, Lus10028444.g, Lus10030131.g, Lus10027544.g, Lus10018121.g, Lus10024234.g, Lus10029612.g,
Lus10008546.g, Lus10022676.g, Lus10007778.g, Lus10033579.g, Lus10037273.g, Lus10004151.g, Lus10017210.g, Lus10011079.g, Lus10042556.g, Lus10012310.g, Lus10025500.g, Lus10015642.g, Lus10037444.g, Lus10037459.g, Lus10001725.g, Lus10024566.g, Lus10039440.g, Lus10028994.g, Lus10018788.g, Lus10010285.g, Lus10035265.g, Lus10041011.g, Lus10000767.g, Lus10025476.g, Lus10039143.g,
Lus10041841.g, Lus10030033.g, Lus10020319.g, Lus10031675.g, Lus10015999.g, Lus10039641.g, Lus10037560.g, Lus10031769.g, Lus10006028.g, Lus10030861.g, Lus10013848.g, Lus10000973.g, Lus10005664.g, Lus10004098.g, Lus10023702.g, Lus10009068.g, Lus10003516.g, Lus10026018.g, Lus10034228.g, Lus10029305.g, Lus10000489.g, Lus10007101.g, Lus10012895.g, Lus10027878.g, Lus10021884.g,
Lus10028792.g, Lus10025841.g, Lus10028682.g, Lus10031087.g, Lus10033499.g, Lus10000463.g, Lus10033693.g, Lus10028614.g, Lus10036710.g, Lus10014108.g, Lus10008181.g, Lus10018582.g, Lus10038514.g, Lus10017720.g, Lus10020618.g, Lus10036382.g, Lus10023138.g, Lus10009386.g, Lus10008638.g, Lus10038246.g, Lus10025675.g, Lus10026736.g, Lus10029227.g, Lus10005731.g, Lus10024888.g,
Lus10032612.g, Lus10004622.g, Lus10042870.g, Lus10028503.g, Lus10008939.g, Lus10032262.g, Lus10039867.g, Lus10018368.g, Lus10041308.g, Lus10042354.g, Lus10018275.g, Lus10018588.g, Lus10013152.g, Lus10029035.g, Lus10007286.g, Lus10034720.g, Lus10007866.g, Lus10005152.g, Lus10018357.g, Lus10024598.g, Lus10006069.g, Lus10034747.g, Lus10012102.g, Lus10034578.g, Lus10040928.g,
Lus10018203.g, Lus10027385.g, Lus10033949.g, Lus10016883.g, Lus10008676.g, Lus10030666.g, Lus10006408.g, Lus10019634.g, Lus10013479.g, Lus10018113.g, Lus10003743.g, Lus10033557.g, Lus10012021.g, Lus10034432.g, Lus10041612.g, Lus10013154.g, Lus10025633.g, Lus10006844.g, Lus10033127.g, Lus10041660.g, Lus10042004.g, Lus10039697.g, Lus10020998.g, Lus10042308.g, Lus10021902.g,
Lus10032388.g, Lus10010691.g, Lus10025747.g, Lus10042571.g, Lus10000628.g, Lus10013866.g, Lus10013899.g, Lus10017997.g, Lus10039812.g, Lus10031085.g, Lus10007021.g, Lus10031312.g, Lus10016967.g, Lus10032343.g, Lus10014544.g, Lus10013961.g, Lus10036032.g, Lus10038841.g, Lus10042683.g, Lus10031986.g, Lus10003158.g, Lus10012739.g, Lus10007470.g, Lus10024209.g, Lus10001572.g,
Lus10007923.g, Lus10013329.g, Lus10022739.g, Lus10020566.g, Lus10031351.g, Lus10009456.g, Lus10024078.g, Lus10006622.g, Lus10010162.g, Lus10028621.g, Lus10008274.g, Lus10031587.g, Lus10025595.g, Lus10028873.g, Lus10030958.g, Lus10035353.g, Lus10043226.g, Lus10030053.g, Lus10006510.g, Lus10028779.g, Lus10026477.g, Lus10018565.g, Lus10001525.g, Lus10012827.g, Lus10004386.g,
Lus10022381.g, Lus10036035.g, Lus10007649.g, Lus10018365.g, Lus10036232.g, Lus10015677.g, Lus10041468.g, Lus10025495.g, Lus10018048.g, Lus10008656.g, Lus10019323.g, Lus10017895.g, Lus10017854.g, Lus10041052.g, Lus10013510.g, Lus10030756.g, Lus10034224.g, Lus10025707.g, Lus10041459.g, Lus10042847.g, Lus10019774.g, Lus10011060.g, Lus10035088.g, Lus10021119.g, Lus10037468.g,
Lus10028026.g, Lus10003691.g, Lus10042139.g, Lus10022162.g, Lus10021002.g, Lus10024154.g, Lus10003330.g, Lus10022966.g, Lus10003444.g, Lus10023563.g, Lus10002839.g, Lus10001318.g, Lus10021101.g, Lus10033826.g, Lus10022646.g, Lus10026582.g, Lus10004737.g, Lus10003541.g, Lus10033493.g, Lus10027554.g, Lus10031216.g, Lus10035373.g, Lus10025036.g, Lus10030030.g, Lus10034564.g,
Lus10040183.g, Lus10023149.g, Lus10001621.g, Lus10000315.g, Lus10009857.g, Lus10018604.g, Lus10020404.g, Lus10025563.g, Lus10031706.g, Lus10007938.g, Lus10028333.g, Lus10027002.g, Lus10021965.g, Lus10022756.g, Lus10042768.g, Lus10029766.g, Lus10030222.g, Lus10006964.g, Lus10004543.g, Lus10008742.g, Lus10018457.g, Lus10015408.g, Lus10016394.g, Lus10023879.g, Lus10031076.g,
Lus10006556.g, Lus10002614.g, Lus10002255.g, Lus10022428.g, Lus10030625.g, Lus10034096.g, Lus10031366.g, Lus10015393.g, Lus10039521.g, Lus10005556.g, Lus10042180.g, Lus10035287.g, Lus10013298.g, Lus10039162.g, Lus10006570.g, Lus10039203.g, Lus10003953.g, Lus10040205.g, Lus10018927.g, Lus10024098.g, Lus10001761.g, Lus10029283.g, Lus10002281.g, Lus10007294.g, Lus10036299.g,
Lus10003959.g, Lus10030170.g, Lus10024324.g, Lus10007282.g, Lus10036754.g, Lus10007326.g, Lus10010723.g, Lus10029725.g, Lus10000532.g, Lus10016614.g, Lus10020524.g, Lus10027875.g, Lus10029299.g, Lus10000386.g, Lus10038433.g, Lus10027834.g, Lus10035258.g, Lus10004869.g, Lus10034008.g, Lus10005289.g, Lus10043446.g, Lus10032835.g, Lus10042067.g, Lus10027295.g, Lus10016149.g,
Lus10004427.g, Lus10013687.g, Lus10032364.g, Lus10028712.g, Lus10009136.g, Lus10014534.g, Lus10018397.g, Lus10037677.g, Lus10002205.g, Lus10018536.g, Lus10034886.g, Lus10020563.g, Lus10033082.g, Lus10001004.g, Lus10033573.g, Lus10018024.g, Lus10016007.g, Lus10015104.g, Lus10000834.g, Lus10023526.g, Lus10019585.g, Lus10024885.g, Lus10010869.g, Lus10027430.g, Lus10022630.g,
Lus10004336.g, Lus10009041.g, Lus10020621.g, Lus10040418.g, Lus10029995.g, Lus10014309.g, Lus10013156.g, Lus10011393.g, Lus10032513.g, Lus10014929.g, Lus10015315.g, Lus10001935.g, Lus10033108.g, Lus10005419.g, Lus10034175.g, Lus10012970.g, Lus10016877.g, Lus10014889.g, Lus10023239.g, Lus10034590.g, Lus10011208.g, Lus10032099.g, Lus10021430.g, Lus10009240.g, Lus10010178.g,
Lus10013420.g, Lus10019695.g, Lus10041079.g, Lus10013849.g, Lus10004549.g, Lus10018167.g, Lus10034807.g, Lus10038739.g, Lus10026839.g, Lus10031388.g, Lus10008242.g, Lus10043067.g, Lus10006227.g, Lus10038977.g, Lus10034177.g, Lus10001288.g, Lus10031294.g, Lus10030075.g, Lus10002407.g, Lus10040390.g, Lus10031670.g, Lus10004608.g, Lus10029863.g, Lus10022801.g, Lus10024052.g,
Lus10039182.g, Lus10036427.g, Lus10018134.g, Lus10028265.g, Lus10032865.g, Lus10002346.g, Lus10029280.g, Lus10031003.g, Lus10024958.g, Lus10001792.g, Lus10025956.g, Lus10005782.g, Lus10016676.g, Lus10013762.g, Lus10017001.g, Lus10004464.g, Lus10026657.g, Lus10042009.g, Lus10042103.g, Lus10038898.g, Lus10016317.g, Lus10018007.g, Lus10028990.g, Lus10020380.g, Lus10038403.g,
Lus10000533.g, Lus10017400.g, Lus10040566.g, Lus10022882.g, Lus10031295.g, Lus10006434.g, Lus10022597.g, Lus10020814.g, Lus10002756.g, Lus10031705.g, Lus10011062.g, Lus10009983.g, Lus10024886.g, Lus10017128.g, Lus10021317.g, Lus10021987.g, Lus10020047.g, Lus10031540.g, Lus10035228.g, Lus10034763.g, Lus10020246.g, Lus10040726.g, Lus10028031.g, Lus10030879.g, Lus10011281.g,
Lus10039297.g, Lus10037670.g, Lus10020868.g, Lus10020684.g, Lus10031219.g, Lus10032145.g, Lus10031318.g, Lus10019805.g, Lus10017252.g, Lus10025640.g, Lus10011918.g, Lus10021308.g, Lus10001871.g, Lus10034606.g, Lus10001563.g, Lus10031306.g, Lus10012139.g, Lus10022446.g, Lus10015819.g, Lus10003806.g, Lus10012056.g, Lus10006441.g, Lus10039334.g, Lus10007854.g, Lus10016562.g,
Lus10040370.g, Lus10006528.g, Lus10037804.g, Lus10003895.g, Lus10030167.g, Lus10036089.g, Lus10012803.g, Lus10003790.g, Lus10004607.g, Lus10028709.g, Lus10030571.g, Lus10036960.g, Lus10014038.g, Lus10019630.g, Lus10035491.g, Lus10030823.g, Lus10039781.g, Lus10022761.g, Lus10021257.g, Lus10006297.g, Lus10029274.g, Lus10026182.g, Lus10007602.g, Lus10032684.g, Lus10029683.g,
Lus10001499.g, Lus10034217.g, Lus10040236.g, Lus10035074.g, Lus10030556.g, Lus10013493.g, Lus10021227.g, Lus10007468.g, Lus10000881.g, Lus10043139.g, Lus10017441.g, Lus10020544.g, Lus10030197.g, Lus10029993.g, Lus10018398.g, Lus10003193.g, Lus10007272.g, Lus10023793.g, Lus10024025.g, Lus10038684.g, Lus10011520.g, Lus10041002.g, Lus10015792.g, Lus10003284.g, Lus10029215.g,
Lus10038524.g, Lus10041371.g, Lus10043308.g, Lus10032128.g, Lus10031100.g, Lus10001505.g, Lus10040498.g, Lus10021808.g, Lus10028363.g, Lus10008462.g, Lus10011762.g, Lus10019469.g, Lus10033287.g, Lus10016141.g, Lus10024756.g, Lus10032594.g, Lus10031529.g, Lus10022918.g, Lus10030918.g, Lus10025729.g, Lus10033500.g, Lus10028909.g, Lus10035568.g, Lus10010973.g, Lus10004270.g,
Lus10031735.g, Lus10014474.g, Lus10027318.g, Lus10010316.g, Lus10010958.g, Lus10029433.g, Lus10001269.g, Lus10028699.g, Lus10019723.g, Lus10014296.g, Lus10037297.g, Lus10029678.g, Lus10016371.g, Lus10000333.g, Lus10031596.g, Lus10024486.g, Lus10028858.g, Lus10005357.g, Lus10018796.g, Lus10026414.g, Lus10007029.g, Lus10003943.g, Lus10013719.g, Lus10035337.g, Lus10030376.g,
Lus10037015.g, Lus10012839.g, Lus10019892.g, Lus10039349.g, Lus10007123.g, Lus10009863.g, Lus10016089.g, Lus10035535.g, Lus10002982.g, Lus10026993.g, Lus10015591.g, Lus10028511.g, Lus10006986.g, Lus10013547.g, Lus10016513.g, Lus10039703.g, Lus10000305.g, Lus10003583.g, Lus10022032.g, Lus10020883.g, Lus10022806.g, Lus10042672.g, Lus10010164.g, Lus10039223.g, Lus10025443.g,
Lus10043238.g, Lus10002027.g, Lus10021334.g, Lus10024667.g, Lus10014941.g, Lus10006347.g, Lus10013168.g, Lus10008562.g, Lus10014994.g, Lus10042533.g, Lus10026849.g, Lus10000312.g, Lus10031887.g, Lus10004489.g, Lus10039119.g, Lus10014677.g, Lus10025303.g, Lus10016355.g, Lus10031646.g, Lus10026095.g, Lus10020655.g, Lus10012896.g, Lus10020020.g, Lus10024246.g, Lus10014501.g,
Lus10019344.g, Lus10034022.g, Lus10012197.g, Lus10032480.g, Lus10025456.g, Lus10008116.g, Lus10020990.g, Lus10018869.g, Lus10015202.g, Lus10008910.g, Lus10032780.g, Lus10012678.g, Lus10030804.g, Lus10007801.g, Lus10017129.g, Lus10003690.g, Lus10023679.g, Lus10010990.g, Lus10015087.g, Lus10039177.g, Lus10039130.g, Lus10019496.g, Lus10020474.g, Lus10038320.g, Lus10022923.g,
Lus10011503.g, Lus10020878.g, Lus10041077.g, Lus10001278.g, Lus10005106.g, Lus10004168.g, Lus10020762.g, Lus10014517.g, Lus10015459.g, Lus10040506.g, Lus10031417.g, Lus10040615.g, Lus10041933.g, Lus10017606.g, Lus10023034.g, Lus10023856.g, Lus10014751.g, Lus10002645.g, Lus10011567.g, Lus10029339.g, Lus10023360.g, Lus10019038.g, Lus10028730.g, Lus10039076.g, Lus10017791.g,
Lus10011019.g, Lus10020801.g, Lus10022211.g, Lus10020578.g, Lus10006676.g, Lus10025395.g, Lus10040011.g, Lus10020628.g, Lus10007284.g, Lus10030162.g, Lus10029114.g, Lus10039153.g, Lus10002771.g, Lus10018867.g, Lus10041161.g, Lus10039005.g, Lus10019410.g, Lus10039155.g, Lus10034183.g, Lus10021406.g, Lus10012877.g, Lus10015021.g, Lus10043395.g, Lus10017355.g, Lus10000929.g,
Lus10007941.g, Lus10015761.g, Lus10007764.g, Lus10013700.g, Lus10029020.g, Lus10012616.g, Lus10018695.g, Lus10026007.g, Lus10013476.g, Lus10041749.g, Lus10019913.g, Lus10016757.g, Lus10017643.g, Lus10029024.g, Lus10032185.g, Lus10040476.g, Lus10020727.g, Lus10013292.g, Lus10020550.g, Lus10031656.g, Lus10010181.g, Lus10031747.g, Lus10039966.g, Lus10009778.g, Lus10003775.g,
Lus10006504.g, Lus10036458.g, Lus10017333.g, Lus10003709.g, Lus10010821.g, Lus10017430.g, Lus10012223.g, Lus10014814.g, Lus10015141.g, Lus10006485.g, Lus10037717.g, Lus10020855.g, Lus10009004.g, Lus10022336.g, Lus10028892.g, Lus10000895.g, Lus10017364.g, Lus10012385.g, Lus10011635.g, Lus10036183.g, Lus10008848.g, Lus10015392.g, Lus10009964.g, Lus10008845.g, Lus10021432.g,
Lus10020098.g, Lus10016561.g, Lus10025057.g, Lus10000639.g, Lus10017393.g, Lus10011499.g, Lus10008502.g, Lus10031350.g, Lus10035407.g, Lus10025666.g, Lus10033962.g, Lus10020177.g, Lus10032681.g, Lus10025330.g, Lus10034765.g, Lus10035586.g, Lus10011995.g, Lus10008325.g, Lus10037489.g, Lus10034188.g, Lus10017356.g, Lus10027364.g, Lus10026403.g, Lus10038890.g, Lus10022728.g,
Lus10013932.g, Lus10028964.g, Lus10015221.g, Lus10018615.g, Lus10007615.g, Lus10037144.g, Lus10004262.g, Lus10028065.g, Lus10017996.g, Lus10033242.g, Lus10040007.g, Lus10025641.g, Lus10011869.g, Lus10007397.g, Lus10012879.g, Lus10042431.g, Lus10040633.g, Lus10011430.g, Lus10001221.g, Lus10032170.g, Lus10040799.g, Lus10029068.g, Lus10026754.g, Lus10003037.g, Lus10024855.g,
Lus10018945.g, Lus10017309.g, Lus10013355.g, Lus10022815.g, Lus10008257.g, Lus10039108.g, Lus10023800.g, Lus10035449.g, Lus10037574.g, Lus10019240.g, Lus10038157.g, Lus10023538.g, Lus10011437.g, Lus10023573.g, Lus10041897.g, Lus10020845.g, Lus10042627.g, Lus10012388.g, Lus10000343.g, Lus10010528.g, Lus10023140.g, Lus10018147.g, Lus10017283.g, Lus10020023.g, Lus10040214.g,
Lus10004026.g, Lus10018361.g, Lus10011415.g, Lus10010276.g, Lus10018168.g, Lus10015959.g, Lus10038042.g, Lus10018952.g, Lus10016950.g, Lus10015390.g, Lus10038024.g, Lus10026792.g, Lus10022984.g, Lus10000594.g, Lus10031411.g, Lus10013396.g, Lus10042264.g, Lus10010514.g, Lus10039746.g, Lus10015621.g, Lus10024931.g, Lus10007762.g, Lus10024429.g, Lus10007012.g, Lus10036348.g,
Lus10040234.g, Lus10010497.g, Lus10023286.g, Lus10026103.g, Lus10043021.g, Lus10029731.g, Lus10024856.g, Lus10028583.g, Lus10016480.g, Lus10015568.g, Lus10026425.g, Lus10012168.g, Lus10019493.g, Lus10036596.g, Lus10020869.g, Lus10014093.g, Lus10033245.g, Lus10029169.g, Lus10008166.g, Lus10035183.g, Lus10013645.g, Lus10020323.g, Lus10042621.g, Lus10006079.g, Lus10035409.g,
Lus10032536.g, Lus10029444.g, Lus10029273.g, Lus10024572.g, Lus10017776.g, Lus10009903.g, Lus10036874.g, Lus10024806.g, Lus10028282.g, Lus10034291.g, Lus10043299.g, Lus10025917.g, Lus10017763.g, Lus10002578.g, Lus10036586.g, Lus10028556.g, Lus10032617.g, Lus10005427.g, Lus10016006.g, Lus10038185.g, Lus10005295.g, Lus10006207.g, Lus10036855.g, Lus10004986.g, Lus10038972.g,
Lus10038435.g, Lus10001294.g, Lus10028656.g, Lus10020387.g, Lus10038182.g, Lus10040970.g, Lus10023250.g, Lus10041792.g, Lus10028443.g, Lus10027080.g, Lus10024262.g, Lus10024556.g, Lus10038074.g, Lus10032100.g, Lus10023572.g, Lus10016602.g, Lus10020809.g, Lus10022125.g, Lus10003831.g, Lus10035207.g, Lus10018246.g, Lus10018171.g, Lus10039752.g, Lus10004130.g, Lus10041991.g,
Lus10021485.g, Lus10018326.g, Lus10020385.g, Lus10012141.g, Lus10014499.g, Lus10034599.g, Lus10028644.g, Lus10036466.g, Lus10010063.g, Lus10036007.g, Lus10026088.g, Lus10031054.g, Lus10019116.g, Lus10025629.g, Lus10039061.g, Lus10019666.g, Lus10003604.g, Lus10021540.g, Lus10042147.g, Lus10002202.g, Lus10030698.g, Lus10034138.g, Lus10013061.g, Lus10038893.g, Lus10008988.g,
Lus10006393.g, Lus10040163.g, Lus10024574.g, Lus10031516.g, Lus10037450.g, Lus10022251.g, Lus10015931.g, Lus10006660.g, Lus10042283.g, Lus10014823.g, Lus10005915.g, Lus10030500.g, Lus10008470.g, Lus10037864.g, Lus10036145.g, Lus10026830.g, Lus10022633.g, Lus10019264.g, Lus10020938.g, Lus10023132.g, Lus10034442.g, Lus10031959.g, Lus10001644.g, Lus10034895.g, Lus10027920.g,
Lus10007575.g, Lus10007918.g, Lus10000180.g, Lus10004614.g, Lus10015622.g, Lus10001414.g, Lus10002770.g, Lus10031526.g, Lus10015691.g, Lus10022545.g, Lus10034375.g, Lus10039094.g, Lus10040838.g, Lus10020181.g, Lus10027493.g, Lus10012095.g, Lus10012160.g, Lus10022743.g, Lus10011037.g, Lus10006020.g, Lus10018561.g, Lus10036503.g, Lus10010210.g, Lus10022752.g, Lus10009670.g,
Lus10017896.g, Lus10005424.g, Lus10038738.g, Lus10035459.g, Lus10019879.g, Lus10017966.g, Lus10022844.g, Lus10015859.g, Lus10040658.g, Lus10013005.g, Lus10011054.g, Lus10000557.g, Lus10012816.g, Lus10014308.g, Lus10037567.g, Lus10026114.g, Lus10000813.g, Lus10031737.g
